L-isoleucine biosynthesis in Diplodia corticola

Class: Amino-acid biosynthesis. Proteins placed by automatic annotation (unreviewed entries).

Sub-pathway: 2-oxobutanoate from L-threonine
Step 1 of 1: threonine ammonia-lyase (EC 4.3.1.19). Genes: BKCO1_7900019 (A0A1J9RLX6)
  L-threonine = 2-oxobutanoate + NH4(+) [RHEA:22108]

Sub-pathway: L-isoleucine from 2-oxobutanoate
Step 1 of 4: acetolactate synthase (EC 2.2.1.6). Genes: BKCO1_380003 (A0A1J9QVM8)
  2 pyruvate + H(+) = (2S)-2-acetolactate + CO2 [RHEA:25249]
Step 2 of 4: ketol-acid reductoisomerase (NADP(+)) (EC 1.1.1.86); ketol-acid reductoisomerase [NAD(P)(+)] (EC 1.1.1.383). Genes: BKCO1_4500085 (A0A1J9QRU3)
  (2R)-2,3-dihydroxy-3-methylbutanoate + NADP(+) = (2S)-2-acetolactate + NADPH + H(+) [RHEA:22068]
  (2R,3R)-2,3-dihydroxy-3-methylpentanoate + NADP(+) = (S)-2-ethyl-2-hydroxy-3-oxobutanoate + NADPH + H(+) [RHEA:13493]
Step 3 of 4: dihydroxy-acid dehydratase (EC 4.2.1.9). Genes: BKCO1_1000314 (A0A1J9SL98)
  (2R)-2,3-dihydroxy-3-methylbutanoate = 3-methyl-2-oxobutanoate + H2O [RHEA:24809]
  (2R,3R)-2,3-dihydroxy-3-methylpentanoate = (S)-3-methyl-2-oxopentanoate + H2O [RHEA:27694]
Step 3 of 4: dihydroxy-acid dehydratase (EC 4.2.1.9). Genes: BKCO1_7000014 (A0A1J9RQQ7)
  (2R,3R)-2,3-dihydroxy-3-methylpentanoate = (S)-3-methyl-2-oxopentanoate + H2O [RHEA:27694]
  (2R)-2,3-dihydroxy-3-methylbutanoate = 3-methyl-2-oxobutanoate + H2O [RHEA:24809]

Not placed at a step:
Other members. Genes: BKCO1_5300073 (A0A1J9RSZ0)
